Organism: Calamus simplicifolius
Source: MapMan bin assignment (PLAZA 5.0)

Genes assigned to this bin (2):
- CALSI_Maker00040126
- CALSI_Maker00004442

MapMan bin: Protein biosynthesis > ribosome biogenesis > large ribosomal subunit (LSU) > LSU processome > pre-60S ribosomal subunit nuclear assembly > PES-BOP1-WDR12 (PeBoW) complex > component WDR12
Identifier: 17.1.2.2.1.10.3
Parent bin: Protein biosynthesis > ribosome biogenesis > large ribosomal subunit (LSU) > LSU processome > pre-60S ribosomal subunit nuclear assembly > PES-BOP1-WDR12 (PeBoW) complex
